Organism: Marchantia polymorpha
Source: MapMan bin assignment (MapMan store resource 538)

Genes assigned to this bin (1):
- mapoly0002s0284

MapMan bin: Amino acid metabolism > amino acid degradation > cysteine > sulfur dioxygenase
Identifier: 4.6.6.2
Parent bin: Amino acid metabolism > amino acid degradation > cysteine
